Organism: Triticum dicoccoides
Source: MapMan bin assignment (PLAZA 5.0)

Genes assigned to this bin (4):
- TRIDC3BG004500
- TRIDC4BG000280
- TRIDC5BG006010
- LOC119287186 (DNA polymerase epsilon subunit 3-like)

MapMan bin: Cell cycle organisation > DNA replication > elongation > DNA polymerase epsilon complex > non-catalytic component Dpb4
Identifier: 13.2.3.3.3
Parent bin: Cell cycle organisation > DNA replication > elongation > DNA polymerase epsilon complex
